A KEGG organism pathway
Organism: Neoarius graeffei (lesser salmon catfish) (Eukaryotes > Animals > Fishes > Siluriformes)
Genes are placed on KEGG's reference pathway by orthology. The organism may not use every step.

Reaction sequence 1
1. Pantothenate => D-4'-Phosphopantothenate. ATP + Pantothenate <=> ADP + D-4'-Phosphopantothenate (R03018, EC 2.7.1.33). Catalysed by type II pantothenate kinase: pank2 (132889344), 132894693, 132898275.
2. D-4'-Phosphopantothenate => (R)-4'-Phosphopantothenoyl-L-cysteine. ATP + D-4'-Phosphopantothenate + L-Cysteine <=> AMP + Diphosphate + (R)-4'-Phosphopantothenoyl-L-cysteine (R04230, EC 6.3.2.51). Catalysed by phosphopantothenate---cysteine ligase (ATP): ppcs (132874377).
3. (R)-4'-Phosphopantothenoyl-L-cysteine => Pantetheine 4'-phosphate. (R)-4'-Phosphopantothenoyl-L-cysteine <=> Pantetheine 4'-phosphate + CO2 (R03269, EC 4.1.1.36). Catalysed by phosphopantothenoylcysteine decarboxylase: ppcdc (132887991).
4. Pantetheine 4'-phosphate <=> Dephospho-CoA. ATP + Pantetheine 4'-phosphate <=> Diphosphate + Dephospho-CoA (R03035, EC 2.7.7.3). Catalysed by phosphopantetheine adenylyltransferase / dephospho-CoA kinase: coasy (132886431).
5. Dephospho-CoA => CoA. ATP + Dephospho-CoA <=> ADP + CoA (R00130, EC 2.7.1.24). Catalysed by dephospho-CoA kinase: dcakd (132886455); phosphopantetheine adenylyltransferase / dephospho-CoA kinase: coasy.

Reaction sequence 2
1. Uracil <=> 5,6-Dihydrouracil. 5,6-Dihydrouracil + NADP+ <=> Uracil + NADPH + H+ (R00978, EC 1.3.1.2). Catalysed by dihydropyrimidine dehydrogenase (NADP+): dpyda.1 (132886863).
2. 5,6-Dihydrouracil => 3-Ureidopropionate. 5,6-Dihydrouracil + H2O <=> 3-Ureidopropionate (R02269, EC 3.5.2.2). Catalysed by dihydropyrimidinase: dpys (132867963).
3. 3-Ureidopropionate => beta-Alanine. 3-Ureidopropionate + H2O <=> beta-Alanine + CO2 + Ammonia (R00905, EC 3.5.1.6). Catalysed by beta-ureidopropionase: upb1 (132892501).
4. New starting compound: Thymine => (R)-5,6-Dihydrothymine. (R)-5,6-Dihydrothymine + NADP+ <=> Thymine + NADPH + H+ (R01415, EC 1.3.1.2). Catalysed by dihydropyrimidine dehydrogenase (NADP+): dpyda.1.
5. (R)-5,6-Dihydrothymine => (R)-3-Ureidoisobutyrate. (R)-5,6-Dihydrothymine + H2O <=> (R)-3-Ureidoisobutyrate (R03055, EC 3.5.2.2). Catalysed by dihydropyrimidinase: dpys.
6. (R)-3-Ureidoisobutyrate => (R)-3-Amino-2-methylpropanoate. (R)-3-Ureidoisobutyrate + H2O <=> (R)-3-Amino-2-methylpropanoate + CO2 + Ammonia (R04666, EC 3.5.1.6). Catalysed by beta-ureidopropionase: upb1.

Further reactions
* L-Valine <=> 3-Methyl-2-oxobutanoic acid. L-Valine + 2-Oxoglutarate <=> 3-Methyl-2-oxobutanoic acid + L-Glutamate (R01214, EC 2.6.1.42). Catalysed by branched-chain amino acid aminotransferase: bcat2 (132868927), bcat1 (132869921).
* L-Aspartate => beta-Alanine. L-Aspartate <=> beta-Alanine + CO2 (R00489, EC 4.1.1.11). Catalysed by sulfinoalanine decarboxylase / aspartate 1-decarboxylase: csad (132895897).
* 3-Aminopropanal => beta-Alanine. 3-Aminopropanal + NAD+ + H2O <=> beta-Alanine + NADH + H+ (R00904, EC 1.2.1.3). Catalysed by aldehyde dehydrogenase (NAD+): aldh16a1 (132868993), 132872218, aldh3a2b (132895653), 132901476.
* Pantetheine 4'-phosphate <=> Dephospho-CoA. Dephospho-CoA + H2O <=> Pantetheine 4'-phosphate + AMP (R03036, EC 3.6.1.9). Catalysed by ectonucleotide pyrophosphatase/phosphodiesterase family member 1/3: 132870623, enpp1 (132881586).
* CoA + Apo-[acyl-carrier protein] => Acyl-carrier protein + Adenosine 3',5'-bisphosphate. CoA + Apo-[acyl-carrier protein] <=> Adenosine 3',5'-bisphosphate + Acyl-carrier protein (R01625, EC 2.7.8.-). Catalysed by 4'-phosphopantetheinyl transferase: aasdhppt (132900158).
* Pantetheine => Pantetheine 4'-phosphate. ATP + Pantetheine <=> ADP + Pantetheine 4'-phosphate (R02971, EC 2.7.1.33). Catalysed by type II pantothenate kinase: pank2, 132894693, 132898275.
* N-((R)-Pantothenoyl)-L-cysteine => (R)-4'-Phosphopantothenoyl-L-cysteine. ATP + N-((R)-Pantothenoyl)-L-cysteine <=> ADP + (R)-4'-Phosphopantothenoyl-L-cysteine (R04391, EC 2.7.1.33). Catalysed by type II pantothenate kinase: pank2, 132894693, 132898275.

Name of this pathway: Pantothenate and CoA biosynthesis - Neoarius graeffei (lesser salmon catfish)
KEGG pathway ngra00770
Class: Metabolism > Metabolism of cofactors and vitamins

Modules complete in this genome
* Pyrimidine degradation, uracil => beta-alanine, thymine => 3-aminoisobutanoate (M00046)
* Coenzyme A biosynthesis, pantothenate => CoA (M00120)
